MapMan bin: Multi-process regulation > G-protein-dependent signalling > G-protein signalling regulator (RGS1)
Species: Glycine max
Database: MapMan bin assignment (PLAZA 5.0)
Identifier: 27.9.3
Parent bin: Multi-process regulation > G-protein-dependent signalling

Genes assigned to this bin (2):
- LOC100813598 (regulator of G-protein signaling 1)
- Glyma.18G011400
